A KEGG organism pathway
Organism: Streptomyces violaceus (Prokaryotes > Bacteria > Actinomycetota > Streptomyces)
Projected from a reference pathway through KEGG orthologs, so not all of it need apply to this organism.

Reaction sequence 1:
(1) Chorismate => 3-[(1-Carboxyvinyl)oxy]benzoate. Chorismate <=> 3-[(1-Carboxyvinyl)oxy]benzoate + H2O (R10666, EC 4.2.1.151). Catalysed by chorismate dehydratase: RI060_17260.
(2) 3-[(1-Carboxyvinyl)oxy]benzoate => 6-Amino-6-deoxyfutalosine. S-Adenosyl-L-methionine + 3-[(1-Carboxyvinyl)oxy]benzoate + H2O <=> 6-Amino-6-deoxyfutalosine + L-Methionine + HCO3- (R10667, EC 2.5.1.120). Catalysed by aminodeoxyfutalosine synthase: mqnE (RI060_17345).
(3) 6-Amino-6-deoxyfutalosine => Futalosine. 6-Amino-6-deoxyfutalosine + H2O <=> Futalosine + Ammonia (R10695, EC 3.5.4.40). Catalysed by aminodeoxyfutalosine deaminase: RI060_11235.
(4) Futalosine => Dehypoxanthine futalosine. Futalosine + H2O <=> Dehypoxanthine futalosine + Hypoxanthine (R08587, EC 3.2.2.26). Catalysed by futalosine hydrolase: RI060_23645.
(5) Dehypoxanthine futalosine => Cyclic dehypoxanthine futalosine. Dehypoxanthine futalosine + S-Adenosyl-L-methionine <=> Cyclic dehypoxanthine futalosine + 5'-Deoxyadenosine + L-Methionine (R08588, EC 1.21.98.1). Catalysed by cyclic dehypoxanthinyl futalosine synthase: mqnC (RI060_16920).
(6) Cyclic dehypoxanthine futalosine => 1,4-Dihydroxy-6-naphthoate. Cyclic dehypoxanthine futalosine <=> 1,4-Dihydroxy-6-naphthoate + Glycerone (R08589, EC 4.1.99.29). Catalysed by 5,8-dihydroxy-2-naphthoate synthase: RI060_23640.

Reaction sequence 2 (genes listed for only part of it):
(1) Chorismate <=> 4-Hydroxybenzoate. Reaction R01302. No gene is listed for this step.
(2) 4-Hydroxybenzoate + all-trans-Polyprenyl diphosphate => 4-Hydroxy-3-polyprenylbenzoate. all-trans-Polyprenyl diphosphate + 4-Hydroxybenzoate <=> 4-Hydroxy-3-polyprenylbenzoate + Diphosphate (R05000, EC 2.5.1.39). Catalysed by 4-hydroxybenzoate polyprenyltransferase: mqnP (RI060_17365).
(3) 4-Hydroxy-3-polyprenylbenzoate => 2-Polyprenylphenol. 2-Polyprenylphenol + CO2 <=> 4-Hydroxy-3-polyprenylbenzoate (R04985, EC 4.1.1.98). Catalysed by 4-hydroxy-3-polyprenylbenzoate decarboxylase: RI060_17370; flavin prenyltransferase: RI060_17355.
(4) 2-Polyprenylphenol => 2-Polyprenyl-6-hydroxyphenol. Reaction R08768. No gene is listed for this step.
(5) 2-Polyprenyl-6-hydroxyphenol => 2-Polyprenyl-6-methoxyphenol. 2-Polyprenyl-6-hydroxyphenol + S-Adenosyl-L-methionine <=> 2-Polyprenyl-6-methoxyphenol + S-Adenosyl-L-homocysteine (R08769, EC 2.1.1.222). Catalysed by 2-polyprenyl-6-hydroxyphenyl methylase / 3-demethylubiquinone-9 3-methyltransferase: RI060_01135.
(6) 2-Polyprenyl-6-methoxyphenol => 2-Methoxy-6-all-trans-polyprenyl-1,4-benzoquinol. Reaction R12658. No gene is listed for this step.
(7) 2-Methoxy-6-all-trans-polyprenyl-1,4-benzoquinol => 5-Methoxy-2-methyl-3-(all-trans-polyprenyl)benzene-1,4-diol. S-Adenosyl-L-methionine + 2-Methoxy-6-all-trans-polyprenyl-1,4-benzoquinol <=> S-Adenosyl-L-homocysteine + 5-Methoxy-2-methyl-3-(all-trans-polyprenyl)benzene-1,4-diol (R09737, EC 2.1.1.201). Catalysed by demethylmenaquinone methyltransferase / 2-methoxy-6-polyprenyl-1,4-benzoquinol methylase: RI060_16900.
(8) 5-Methoxy-2-methyl-3-(all-trans-polyprenyl)benzene-1,4-diol => 3-Demethylubiquinol. Reaction R12067. No gene is listed for this step.
(9) 3-Demethylubiquinol => Ubiquinol. S-Adenosyl-L-methionine + 3-Demethylubiquinol <=> S-Adenosyl-L-homocysteine + Ubiquinol (R12657, EC 2.1.1.64). Catalysed by 2-polyprenyl-6-hydroxyphenyl methylase / 3-demethylubiquinone-9 3-methyltransferase: RI060_01135.

Further reactions:
Demethylmenaquinol => Menaquinol. Demethylmenaquinol + S-Adenosyl-L-methionine <=> Menaquinol + S-Adenosyl-L-homocysteine (R09736, EC 2.1.1.163). Catalysed by demethylmenaquinone methyltransferase / 2-methoxy-6-polyprenyl-1,4-benzoquinol methylase: RI060_16900.
Phylloquinone => Phylloquinol. Phylloquinone + NADH + H+ <=> Phylloquinol + NAD+ (R03816, EC 1.6.5.2). Catalysed by NAD(P)H dehydrogenase (quinone): RI060_16640.
Menaquinone => Menaquinol. Menaquinone + H+ + NADH <=> Menaquinol + NAD+ (R02964, EC 1.6.5.2). Catalysed by NAD(P)H dehydrogenase (quinone): RI060_16640.
3-(4-Hydroxyphenyl)pyruvate => Homogentisate. 3-(4-Hydroxyphenyl)pyruvate + Oxygen <=> Homogentisate + CO2 (R02521, EC 1.13.11.27). Catalysed by 4-hydroxyphenylpyruvate dioxygenase: hppD (RI060_26205).
2-Polyprenyl-6-methoxy-1,4-benzoquinone + S-Adenosyl-L-methionine <=> 2-Polyprenyl-3-methyl-6-methoxy-1,4-benzoquinone + S-Adenosyl-L-homocysteine (R08774). Catalysed by demethylmenaquinone methyltransferase / 2-methoxy-6-polyprenyl-1,4-benzoquinol methylase: RI060_16900.

The pathway described above: Ubiquinone and other terpenoid-quinone biosynthesis - Streptomyces violaceus
KEGG pathway sjn00130
Class: Metabolism > Metabolism of cofactors and vitamins

Ubiquinone (UQ), also called coenzyme Q, and plastoquinone (PQ) are electron carriers in oxidative phosphorylation and photosynthesis, respectively. The quinoid nucleus of ubiquinone is derived from the shikimate pathway; 4-hydroxybenzoate is directly formed from chorismate in bacteria, while it can be formed from either chorismate or tyrosine in yeast. The following biosynthesis of terpenoid moiety involves reactions of prenylation, decarboxylation, and three hydroxylations alternating with three methylations. The order of these reactions are somewhat different between bacteria and yeast. Phylloquinone (vitamin K1), menaquinone (vitamin K2), and tocopherol (vitamin E) are fat-soluble vitamins. Phylloquinone is a compound present in all photosynthetic plants serving as a cofactor for photosystem I-mediated electron transport. Menaquinone is an obligatory component of the electron-transfer pathway in bacteria.

Modules complete in this genome:
Menaquinone biosynthesis, futalosine pathway (M00930)
